Organism: Ctenopharyngodon idella. Proteins placed by automatic annotation (unreviewed entries).

Member: very-long-chain 3-oxoacyl-CoA synthase (EC 2.3.1.199). Genes: ELO (E7EAV6)
  a very-long-chain acyl-CoA + malonyl-CoA + H(+) = a very-long-chain 3-oxoacyl-CoA + CO2 + CoA [RHEA:32727]
  (5Z,8Z,11Z,14Z)-eicosatetraenoyl-CoA + malonyl-CoA + H(+) = (7Z,10Z,13Z,16Z)-3-oxodocosatetraenoyl-CoA + CO2 + CoA [RHEA:36475]
  (9Z)-octadecenoyl-CoA + malonyl-CoA + H(+) = 3-oxo-(11Z)-eicosenoyl-CoA + CO2 + CoA [RHEA:36511]
  (9Z,12Z,15Z)-octadecatrienoyl-CoA + malonyl-CoA + H(+) = (11Z,14Z,17Z)-3-oxoeicosatrienoyl-CoA + CO2 + CoA [RHEA:36523]
  (9Z,12Z)-octadecadienoyl-CoA + malonyl-CoA + H(+) = (11Z,14Z)-3-oxoicosa-11,14-dienoyl-CoA + CO2 + CoA [RHEA:36503]
  (6Z,9Z,12Z,15Z)-octadecatetraenoyl-CoA + malonyl-CoA + H(+) = 3-oxo-(8Z,11Z,14Z,17Z)-eicosatetraenoyl-CoA + CO2 + CoA [RHEA:35391]
  (9Z)-hexadecenoyl-CoA + malonyl-CoA + H(+) = 3-oxo-(11Z)-octadecenoyl-CoA + CO2 + CoA [RHEA:39675]
  (11Z)-octadecenoyl-CoA + malonyl-CoA + H(+) = 3-oxo-(13Z)-eicosenoyl-CoA + CO2 + CoA [RHEA:39679]
  (6Z,9Z,12Z)-octadecatrienoyl-CoA + malonyl-CoA + H(+) = 3-oxo-(8Z,11Z,14Z)-eicosatrienoyl-CoA + CO2 + CoA [RHEA:35379]

Pathway: polyunsaturated fatty acid biosynthesis (lipid metabolism) in Ctenopharyngodon idella.
